Pathway: Vitamin digestion and absorption - Hippoglossus hippoglossus (Atlantic halibut)
KEGG pathway hhip04977
Organism: Hippoglossus hippoglossus (Atlantic halibut) (Eukaryotes > Animals > Fishes > other Teleostei)
The steps and any description are KEGG's general ones. This genome's genes are matched to them by orthology.
Class: Organismal Systems > Digestive system

Interactions and regulation (reference wiring, genes placed by orthology)
- Key: -> activation, -| inhibition, => induced expression, =| repressed expression, --- binding, -+- dissociation, ..> indirect effect, -/- lost interaction, ... state change.
- cubn --- amn
- Cyanocobalamin/Methylcobalamin/Cobamide coenzyme --- cubn
- Cyanocobalamin/Methylcobalamin/Cobamide coenzyme --- mmachc
- tcn2 --- Cyanocobalamin/Methylcobalamin/Cobamide coenzyme
- Retinol --- 117772777 [RBP2]

Genes
- 117751915: lecithin retinol acyltransferase-like [K00678; EC 2.3.1.135]
- lrata (117760283): lecithin retinol acyltransferase a [K00678; EC 2.3.1.135]
- si:dkey-30k22.5 (117762673): lecithin retinol acyltransferase family protein [K00678; EC 2.3.1.135]
- 117770677: LOW QUALITY PROTEIN: biotinidase-like [K01435; EC 3.5.1.12]
- 117770876: biotinidase-like [K01435; EC 3.5.1.12]
- 117770877: biotinidase-like [K01435; EC 3.5.1.12]
- abcc6a (117766720): multidrug resistance-associated protein 1 [K05665; EC 7.6.2.3]
- abcd4 (117758165): ATP-binding cassette sub-family D member 4 isoform X1 [K05678; EC 7.6.2.8]
- scarb1 (117771911): scavenger receptor class B member 1 isoform X1 [K13885]
- 117755578: solute carrier family 5 (sodium-dependent multivitamin transporter), member 6 [K14386]
- slc5a6a (117758190): solute carrier family 5 (sodium-dependent multivitamin transporter), member 6 [K14386]
- apoba (117756172): apolipoprotein B-100 [K14462]
- slc19a1 (117775960): solute carrier family 19 (folate transporter), member 1 [K14609]
- 117760189: solute carrier family 19 (thiamine transporter), member 2/3 [K14610]
- slc19a3a (117772957): solute carrier family 19 (thiamine transporter), member 2/3 [K14610]
- slc19a2 (117776241): solute carrier family 19 (thiamine transporter), member 2/3 [K14610]
- zgc:110789 (117763630): solute carrier family 23 (nucleobase transporter), member 1 [K14611]
- si:dkey-106n21.1 (117763636): solute carrier family 23 (nucleobase transporter), member 1 [K14611]
- slc23a1 (117774673): solute carrier family 23 (nucleobase transporter), member 1 [K14611]
- slc46a1 (117773413): MFS transporter, PCFT/HCP family, solute carrier family 46 (folate transporter), member 1 [K14613]
- cubn (117753613): cubilin [K14616]
- lmbrd1 (117775475): LMBR1 domain-containing protein 1 [K14617]
- mmachc (117760846): methylmalonic aciduria and homocystinuria type C protein homolog [K14618; EC 1.16.1.6, 2.5.1.151]
- tcn2 (117768498): transcobalamin-2 [K14619]
- slc52a3-1 (117764112): riboflavin transporter 2 [K14620]
- slc52a3-2a (117770336): riboflavin transporter 2 [K14620]
- 117777143: riboflavin transporter 2 [K14620]
- 117755514: phospholipase B1, membrane-associated-like [K14621; EC 3.1.1.4, 3.1.1.5]
- 117756495: phospholipase B1, membrane-associated-like [K14621; EC 3.1.1.4, 3.1.1.5]
- 117758817: phospholipase B1, membrane-associated-like [K14621; EC 3.1.1.4, 3.1.1.5]
- 117758880: phospholipase B1, membrane-associated-like [K14621; EC 3.1.1.4, 3.1.1.5]
- 117772777: retinol binding protein 2 [K14622]
- amn (117765790): protein amnionless [K18259]
